One subsystem of Gut microbiome atlas model msp_0670, a genome-scale metabolic model of unclassified Oscillibacter (metagenomic species pangenome msp_0670): 4 reactions.
The model file names no subsystems; reactions are grouped by the subsystem or pathway that their identifiers have in BiGG, VMH, KEGG or MetaCyc, so a group may be only a fragment of its pathway.

- NADH + H+ + Urocortisone -> NAD + Cortolone in the cytosol. Cortolone:NAD+ oxidoreductase (EC 1.1.1.53), no gene assigned.
- NADH + H+ + Urocortisol -> NAD + Cortol in the cytosol. Cortol:NAD+ oxidoreductase (EC 1.1.1.53), no gene assigned.
- NADH + H+ + 5beta-Pregnane-3alpha,21-diol-11,20-dione -> NAD + 3alpha,20alpha,21-Trihydroxy-5beta-pregnane-11-one in the cytosol. 3alpha,20alpha,21-Trihydroxy-5beta-pregnane-11-one:NAD+ (EC 1.1.1.53), no gene assigned.
- NADH + H+ + 3alpha-Hydroxy-5beta-pregnane-20-one -> NAD + Diol in the cytosol. Pregnanediol:NAD+ oxidoreductase (EC 1.1.1.53), no gene assigned.

Subsystem: Steroid hormone biosynthesis